Carbohydrate-active enzymes of one genome, by CAZy family (locus or protein name [GenBank protein]).
Glycoside Hydrolases (GH) in 1 proteins; Carbohydrate Esterases (CE) in 1 proteins; Carbohydrate-Binding Modules (CBM) in 1 proteins

CE9 (1): mhp588 (NagA) [AAV27626.1]
CBM48+GH13 (1): mhp605 [AAV27630.1]

Name of this entry: Mycoplasma hyopneumoniae 232.